# Protein biosynthesis > ribosome biogenesis > large ribosomal subunit (LSU) > LSU processome > pre-60S ribosomal subunit nuclear assembly > assembly factor (NSA1)

Organism: Phyllostachys edulis
Source: MapMan bin assignment (PLAZA 5.0)

Genes assigned to this bin (2):
- PH02Gene12779
- PH02Gene32392

Identifier: 17.1.2.2.1.3
Parent bin: Protein biosynthesis > ribosome biogenesis > large ribosomal subunit (LSU) > LSU processome > pre-60S ribosomal subunit nuclear assembly
